A KEGG organism pathway
Organism: Cynara cardunculus var. scolymus (artichoke) (Eukaryotes > Plants > Eudicots > Daisy family)
Derived from the reference map by orthology, which does not show that the pathway is active here.

Reactions
Phosphatidylcholine => Linoleate. Phosphatidylcholine + H2O <=> 1-Acyl-sn-glycero-3-phosphocholine + Linoleate (R07064, EC 3.1.1.4). Catalysed by secretory phospholipase A2: LOC112502083 (112502083); TAG lipase / steryl ester hydrolase / phospholipase A2 / LPA acyltransferase: 112508224, 112513615, 112518451.
Linoleate => (9Z,11E)-(13S)-13-Hydroperoxyoctadeca-9,11-dienoic acid. Linoleate + Oxygen <=> (9Z,11E)-(13S)-13-Hydroperoxyoctadeca-9,11-dienoic acid (R03626, EC 1.13.11.12). Catalysed by lipoxygenase: 112508500, 112519000, 112521642, 112511247, 112520856, 112521264, 112520926, 112520927, 112520928, 112520930, 112521358, 112523391, 112520960.
Linoleate => 9(S)-HPODE. Linoleate + Oxygen <=> 9(S)-HPODE (R07057, EC 1.13.11.58). Catalysed by linoleate 9S-lipoxygenase: 112504390, 112505089, 112503534, 112499841, 112500096, 112516522.

Name of this pathway: Linoleic acid metabolism - Cynara cardunculus var. scolymus (artichoke)
KEGG pathway ccav00591
Class: Metabolism > Lipid metabolism
